Peptidyl-diphthamide biosynthesis in Choiromyces venosus 120613-1

Class: Protein modification. Proteins placed by automatic annotation (unreviewed entries).

Member: 2-(3-amino-3-carboxypropyl)histidine synthase (EC 2.5.1.108). Genes: L873DRAFT_1678329 (A0A3N4JRQ4)
  L-histidyl-[translation elongation factor 2] + S-adenosyl-L-methionine = 2-[(3S)-amino-3-carboxypropyl]-L-histidyl-[translation elongation factor 2] + S-methyl-5'-thioadenosine + H(+) [RHEA:36783]
Member: diphthine methyl ester synthase (EC 2.1.1.314). Genes: L873DRAFT_1750434 (A0A3N4J2B8)
  2-[(3S)-amino-3-carboxypropyl]-L-histidyl-[translation elongation factor 2] + 4 S-adenosyl-L-methionine = diphthine methyl ester-[translation elongation factor 2] + 4 S-adenosyl-L-homocysteine + 3 H(+) [RHEA:42652]
Member. Genes: L873DRAFT_1588702 (A0A3N4J0B5)
  [3Fe-4S](1+)-[protein] + Fe(2+)-[Dph3] = [3Fe-4S](0)-[protein] + Fe(3+)-[Dph3] [RHEA:71235]
  2 [3Fe-4S](0)-[protein] + 2 Fe(2+)-[Dph3] + NADH = 2 [4Fe-4S](1+)-[protein] + 2 [Dph3] + NAD(+) + H(+) [RHEA:71239]
Other members. Genes: L873DRAFT_1848633 (A0A3N4IX87), L873DRAFT_1791929 (A0A3N4JHZ5)
